Glutamine biosynthesis in Commensalibacter melissae AMU001

Genome GCF_003691365.1 (Alphaproteobacteria); 5 of 6 orthologous groups present.

- GlnA, Glutamine synthetase (COG0174; EC 6.3.1.2): D9V35_RS03530 (WP_122123393.1, 481 aa)
- GltB1, Glutamate synthase domain 1 (COG0067; EC 1.4.1.13): D9V35_RS03885 (WP_122123447.1, 1506 aa)
- GltB2, Glutamate synthase domain 2 (COG0069; EC 1.4.1.13): D9V35_RS03885 (WP_122123447.1, 1506 aa)
- GltB3, Glutamate synthase domain 3 (COG0070; EC 1.4.1.13): D9V35_RS03885 (WP_122123447.1, 1506 aa)
- GltD, NADPH-dependent glutamate synthase small chain (COG0493; EC 1.4.1.13): D9V35_RS00325 (WP_122122842.1, 542 aa), D9V35_RS03880 (WP_122123446.1, 477 aa)
Not found in this genome: GdhA (COG0334)
